Organism: Phyllostachys heterocycla
Source: PlantRegMap
Method: promoter scan with the factor's binding motif, no further support

Genes with the motif in their promoter (210):
PH01000002G0360 PH01000004G1010 PH01000006G0430 PH01000009G0060 PH01000009G0890 PH01000012G1230 PH01000016G0320 PH01000018G2550 PH01000020G1330 PH01000022G2020 PH01000024G1020 PH01000025G1450 PH01000025G1990 PH01000035G1070 PH01000039G0790 PH01000046G1530 PH01000049G0720 PH01000049G1450 PH01000050G1200 PH01000061G0100 PH01000065G0500 PH01000070G1490 PH01000078G1010 PH01000079G0990 PH01000083G0030
PH01000084G0370 PH01000085G0430 PH01000089G0560 PH01000091G0110 PH01000100G0150 PH01000107G1610 PH01000109G1180 PH01000112G0470 PH01000123G0940 PH01000124G0020 PH01000132G1020 PH01000157G0460 PH01000164G0060 PH01000172G0970 PH01000181G1390 PH01000182G1110 PH01000182G1450 PH01000183G0320 PH01000183G0790 PH01000186G1120 PH01000207G0010 PH01000207G0690 PH01000212G0710 PH01000220G0710 PH01000240G0050
PH01000240G0060 PH01000245G0690 PH01000246G0190 PH01000271G0580 PH01000286G0010 PH01000289G0490 PH01000291G1190 PH01000296G0630 PH01000299G0840 PH01000302G0250 PH01000305G0690 PH01000314G0440 PH01000322G0030 PH01000333G0330 PH01000335G0720 PH01000362G0600 PH01000364G0650 PH01000368G0910 PH01000378G0180 PH01000428G0040 PH01000437G1000 PH01000461G0780 PH01000468G0130 PH01000490G0470 PH01000499G0680
PH01000500G0060 PH01000515G0140 PH01000533G0200 PH01000569G0440 PH01000592G0360 PH01000606G0010 PH01000629G0170 PH01000690G0500 PH01000696G0370 PH01000720G0650 PH01000734G0590 PH01000734G0620 PH01000778G0290 PH01000778G0430 PH01000785G0850 PH01000789G0790 PH01000801G0500 PH01000804G0610 PH01000840G0370 PH01000861G0310 PH01000879G0480 PH01000901G0170 PH01000901G0600 PH01000906G0240 PH01000908G0440
PH01000910G0590 PH01001010G0010 PH01001016G0150 PH01001021G0550 PH01001026G0450 PH01001026G0710 PH01001028G0120 PH01001030G0620 PH01001036G0590 PH01001037G0100 PH01001096G0370 PH01001102G0050 PH01001170G0170 PH01001184G0390 PH01001221G0070 PH01001229G0460 PH01001229G0470 PH01001232G0250 PH01001246G0150 PH01001267G0120 PH01001275G0490 PH01001289G0150 PH01001313G0070 PH01001329G0420 PH01001347G0390
PH01001350G0200 PH01001369G0290 PH01001385G0140 PH01001406G0170 PH01001424G0290 PH01001428G0260 PH01001470G0100 PH01001480G0290 PH01001481G0030 PH01001493G0480 PH01001535G0300 PH01001535G0430 PH01001621G0250 PH01001626G0040 PH01001641G0200 PH01001683G0330 PH01001692G0200 PH01001710G0170 PH01001722G0030 PH01001725G0350 PH01001737G0080 PH01001753G0040 PH01001767G0290 PH01001773G0040 PH01001775G0120
PH01001832G0110 PH01001836G0010 PH01001848G0150 PH01001849G0230 PH01001892G0010 PH01001892G0060 PH01001922G0100 PH01001952G0190 PH01001982G0120 PH01001995G0390 PH01002049G0090 PH01002081G0070 PH01002083G0200 PH01002122G0040 PH01002166G0080 PH01002166G0110 PH01002251G0350 PH01002329G0030 PH01002336G0170 PH01002364G0060 PH01002374G0040 PH01002374G0230 PH01002399G0170 PH01002565G0140 PH01002582G0230
PH01002653G0340 PH01002743G0060 PH01002747G0230 PH01002849G0030 PH01002852G0140 PH01002861G0090 PH01002867G0100 PH01002916G0210 PH01003330G0100 PH01003348G0060 PH01003384G0170 PH01003455G0130 PH01003466G0100 PH01003644G0160 PH01003832G0100 PH01003832G0110 PH01003839G0040 PH01003871G0080 PH01003874G0020 PH01004165G0090 PH01004181G0100 PH01004257G0030 PH01004358G0030 PH01004545G0120 PH01004590G0050
PH01004625G0070 PH01004673G0050 PH01004915G0060 PH01005520G0070 PH01005779G0010 PH01005931G0030 PH01006104G0030 PH01006618G0010 PH01008523G0010 PH01032925G0010

Regulon: PH01000003G1230 targets
